Organism: Aegilops tauschii
Source: MapMan bin assignment (PLAZA 5.0)

Ferrochelatase (2):
AET5Gv20442600, AET1Gv20326700

Oxygenase (4):
AET2Gv21174800, AET4Gv20271200, AET7Gv20920900, AET7Gv21346600

Phytochromobilin synthase (1):
AET3Gv21119000

MapMan bin: Coenzyme metabolism > tetrapyrrol biosynthesis > heme biosynthesis and modification
Identifier: 7.12.5
Parent bin: Coenzyme metabolism > tetrapyrrol biosynthesis
Child terms with annotated genes: Coenzyme metabolism > tetrapyrrol biosynthesis > heme biosynthesis and modification > ferrochelatase (2); Coenzyme metabolism > tetrapyrrol biosynthesis > heme biosynthesis and modification > heme oxygenase (4); Coenzyme metabolism > tetrapyrrol biosynthesis > heme biosynthesis and modification > phytochromobilin synthase (1)
